Organism: Thermoanaerobacterium saccharolyticum JW/SL-YS485. Proteins placed by automatic annotation (unreviewed entries).

Sub-pathway: S-adenosyl-L-methionine from L-methionine
Step 1 of 1: methionine adenosyltransferase (EC 2.5.1.6). Genes: metK (Tsac_0002, I3VR95)
  L-methionine + ATP + H2O = S-adenosyl-L-methionine + phosphate + diphosphate [RHEA:21080]

Pathway: S-adenosyl-L-methionine biosynthesis (amino-acid biosynthesis) in Thermoanaerobacterium saccharolyticum JW/SL-YS485.
